AGORA2 Clostridium perfringens WAL 14572: Starch and sucrose metabolism
Organism: Clostridium perfringens WAL 14572
30 reactions and 26 genes.

1. 2-Deoxy-D-glucose 6-phosphate phosphohydrolase, EC 3.1.3.68
   2-Deoxy-D-glucose 6-phosphate + H2O ⇌ 2-deoxy-D-glucose + H+ + phosphate  (cytosol)
   Genes: WP_003463016.1

2. Alpha-Amylase, Extracellular (Strch1 -> Strch2)
   8 H2O + starch, structure 1 (1,6-{7[1,4-Glc], 4[1,4-Glc]}) → 8 D-glucose + starch, structure 2 (1,6-{2[1,4-Glc], [1,4-Glc]})  (extracellular space)
   MetaNetX MNXR95832

3. Oligo-1, 6-Glucosidase (Strch2 ->Strch3), Extracellular
   H2O + starch, structure 2 (1,6-{2[1,4-Glc], [1,4-Glc]}) → D-glucose + Maltose  (extracellular space)
   MetaNetX MNXR102084

4. 1,4-beta-D-Glucan glucohydrolase, EC 3.2.1.21
   cellobiose + H2O → 2 D-glucose  (cytosol)
   Genes: HMPREF9476_RS11525
   MetaNetX MNXR6106

5. beta-glucosidase (methyl-alpha-D-glucoside), EC 3.2.1.21
   H2O + alpha-Methyl-D-glucoside ⇌ D-glucose + methanol  (cytosol)
   Genes: HMPREF9476_RS11525
   MetaNetX MNXR94312

6. beta-glucosidase, EC 3.2.1.21
   H2O + beta-Methylglucoside ⇌ D-glucose + methanol  (cytosol)
   Genes: HMPREF9476_RS11525
   MetaNetX MNXR94313

7. Sucrose:sucrose 1F-beta-D-fructosyltransferase
   2 Sucrose ⇌ 1F-beta-D-Fructosylsucrose + D-glucose  (cytosol)
   Genes: HMPREF9476_RS04125 or I6G60_RS09385 [WP_003456574.1]

8. Maltodextrin glucosidase (dextrin), EC 3.2.1.20
   Dextrin + 5 H2O → 6 D-glucose  (cytosol)
   Genes: WP_003478881.1
   MetaNetX MNXR94314

9. beta-fructofuranosidase, EC 3.2.1.26
   H2O + Sucrose 6-phosphate → D-Fructose + D-Glucose 6-phosphate  (cytosol)
   MetaNetX MNXR82862

10. glycogen synthase (ADPGlc), EC 2.4.1.21
   ADP alpha-D-glucoside(2-) → ADP + Glycogen + H+  (cytosol)
   Genes: HMPREF9476_RS15685
   MetaNetX MNXR80378

11. glycogen phosphorylase
   Glycogen + phosphate → D-Glucose 1-phosphate  (cytosol)
   Genes: HMPREF9476_RS11705 or (HMPREF9476_RS15690 or WP_003479749.1)
   MetaNetX MNXR93939

12. 3 phospho D glyceroyl phosphate alpha D glucose 1 phosphate 6 phosphotransferase
   3-Phospho-D-glyceroyl phosphate + D-Glucose 1-phosphate ⇌ 3-Phospho-D-glycerate + Alpha-D-Glucose 1,6-bisphosphate  (cytosol)
   Genes: HMPREF9476_RS03990 or WP_003457272.1 or HMPREF9476_RS10630
   MetaNetX MNXR33785

13. Maltodextrin phosphorylase (maltopentaose), EC 2.4.1.1
   maltopentaose + phosphate ⇌ D-Glucose 1-phosphate + Maltotetraose  (cytosol)
   Genes: HMPREF9476_RS11705
   MetaNetX MNXR83380

14. Maltodextrin phosphorylase (maltohexaose), EC 2.4.1.1
   Maltohexaose + phosphate ⇌ D-Glucose 1-phosphate + maltopentaose  (cytosol)
   Genes: HMPREF9476_RS11705
   MetaNetX MNXR39735

15. Maltodextrin phosphorylase (maltoheptaose), EC 2.4.1.1
   maltoheptaose + phosphate ⇌ D-Glucose 1-phosphate + Maltohexaose  (cytosol)
   Genes: HMPREF9476_RS11705
   MetaNetX MNXR39736

16. Amylomaltase (maltohexaose), EC 2.4.1.25
   Maltose + Maltohexaose → D-glucose + maltoheptaose  (cytosol)
   Genes: HMPREF9476_RS11710
   MetaNetX MNXR94166

17. Maltodextrin glucosidase (maltoheptaose), EC 3.2.1.1
   H2O + maltoheptaose → D-glucose + Maltohexaose  (cytosol)
   Genes: WP_003478881.1
   MetaNetX MNXR94230

18. Maltodextrin glucosidase (maltohexaose), EC 3.2.1.1
   H2O + Maltohexaose → D-glucose + maltopentaose  (cytosol)
   Genes: WP_003478881.1
   MetaNetX MNXR94229

19. Amylomaltase (maltopentaose), EC 2.4.1.25
   Maltose + maltopentaose → D-glucose + Maltohexaose  (cytosol)
   Genes: HMPREF9476_RS11710
   MetaNetX MNXR94165

20. Maltodextrin glucosidase (maltopentaose), EC 3.2.1.1
   H2O + maltopentaose → D-glucose + Maltotetraose  (cytosol)
   Genes: WP_003478881.1
   MetaNetX MNXR93798

21. Amylomaltase (maltotetraose), EC 2.4.1.25
   Maltose + Maltotetraose → D-glucose + maltopentaose  (cytosol)
   Genes: HMPREF9476_RS11710
   MetaNetX MNXR94164

22. Maltodextrin glucosidase (maltotetraose), EC 3.2.1.1
   H2O + Maltotetraose → D-glucose + maltotriose  (cytosol)
   Genes: WP_003478881.1
   MetaNetX MNXR94228

23. Amylomaltase (maltotriose), EC 2.4.1.25
   Maltose + maltotriose → D-glucose + Maltotetraose  (cytosol)
   Genes: HMPREF9476_RS11710
   MetaNetX MNXR94163

24. Maltodextrin Glucosidase (Maltotriose), EC 3.2.1.20
   H2O + maltotriose → D-glucose + Maltose  (cytosol)
   Genes: WP_003478881.1
   MetaNetX MNXR101619

25. Alpha-Glucosidase, EC 3.2.1.20
   H2O + Maltose → 2 D-glucose  (cytosol)
   Genes: WP_003478881.1 or (HMPREF9476_RS10080 or WP_003478541.1) or HMPREF9476_RS03515 or (WP_003478014.1 or HMPREF9476_RS01395 or WP_003477209.1 or WP_003478546.1 or HMPREF9476_RS08405)
   KEGG R00028; MetaNetX MNXR101350

26. maltose O-acetyltransferase, EC 2.3.1.79
   Acetyl-CoA + Maltose ⇌ Acetyl-maltose + CoA  (cytosol)
   Genes: HMPREF9476_RS13030
   MetaNetX MNXR3392

27. Isomaltose 6-alpha-D-glucanohydrolase, EC 3.2.1.10
   H2O + Isomaltose, Brachiose → 2 D-glucose  (cytosol)
   Genes: WP_003478881.1
   MetaNetX MNXR93734

28. maltose-6-phosphate hydrolase, EC 3.2.1.122
   H2O + Maltose 6-phosphate → D-Glucose 6-phosphate + D-glucose  (cytosol)
   Genes: HMPREF9476_RS13500
   MetaNetX MNXR93691

29. trehalose-6-phosphate hydrolase, EC 3.2.1.93
   H2O + alpha,alpha-Trehalose 6-phosphate → D-Glucose 6-phosphate + D-glucose  (cytosol)
   Genes: HMPREF9476_RS09400
   MetaNetX MNXR93690

30. Alpha, Alpha-Trehalase, EC 3.2.1.28
   H2O + Trehalose → 2 D-glucose  (cytosol)
   Genes: WP_003467686.1 or HMPREF9476_RS13760
   KEGG R06103; MetaNetX MNXR95163

Genes: WP_003463016.1, HMPREF9476_RS11710, HMPREF9476_RS11525, WP_003478881.1, HMPREF9476_RS03990, WP_003457272.1, HMPREF9476_RS10630, HMPREF9476_RS11705, HMPREF9476_RS15690, WP_003479749.1, HMPREF9476_RS15685, HMPREF9476_RS10080, WP_003478541.1, HMPREF9476_RS03515, WP_003478014.1, HMPREF9476_RS01395, WP_003477209.1, WP_003478546.1, HMPREF9476_RS08405, HMPREF9476_RS13500, HMPREF9476_RS13030, HMPREF9476_RS04125, I6G60_RS09385, HMPREF9476_RS09400, WP_003467686.1, HMPREF9476_RS13760